MapMan bin: RNA biosynthesis > transcriptional regulation > bZIP  transcription factor superfamily > TGA transcription factor activity > transcription factor (TGA)
Species: Amborella trichopoda
Database: MapMan bin assignment (PLAZA 5.0)
Identifier: 15.5.4.4.1
Parent bin: RNA biosynthesis > transcriptional regulation > bZIP  transcription factor superfamily > TGA transcription factor activity

Genes assigned to this bin (5):
- ATR0564G100
- ATR0564G466
- ATR0605G386
- ATR0776G108
- ATR1096G145
